Organism: Aspergillus coremiiformis. Proteins placed by automatic annotation (unreviewed entries).

Member: UDP-glucose--hexose-1-phosphate uridylyltransferase (EC 2.7.7.12). Genes: BDV28DRAFT_29424 (A0A5N6YZQ1)
  alpha-D-galactose 1-phosphate + UDP-alpha-D-glucose = alpha-D-glucose 1-phosphate + UDP-alpha-D-galactose [RHEA:13989]
Member: UDP-glucose 4-epimerase (EC 5.1.3.2). Genes: BDV28DRAFT_147119 (A0A5N6ZAD6)
  UDP-alpha-D-glucose = UDP-alpha-D-galactose [RHEA:22168]

Pathway: galactose metabolism (carbohydrate metabolism) in Aspergillus coremiiformis.
